Organism: Chlamydomonas reinhardtii
Source: MapMan bin assignment (MapMan 3, JGI v5.5)

Genes assigned to this bin (3):
- CHLRE_05g238900v5 (uncharacterized protein)
- CHLRE_04g218300v5 (uncharacterized protein)
- CHLRE_07g352251v5 (uncharacterized protein)

MapMan bin: protein > synthesis > ribosome biogenesis > pre-rRNA processing and modifications > DExD-box helicases
Identifier: 29.2.2.3.5
Parent bin: protein > synthesis > ribosome biogenesis > pre-rRNA processing and modifications
